One subsystem of Aeromonas_bestiarum_S27_bc27__testmultiplegenomes_RAST_fbamodel_SEED_model (TheMEMOLab/SalmonMicrobialGenomeAtlas_SMGA), a genome-scale metabolic model of Aeromonas bestiarum: 10 reactions and 14 genes.
The model file names no subsystems; reactions are grouped by the subsystem or pathway that their identifiers have in BiGG, VMH, KEGG or MetaCyc, so a group may be only a fragment of its pathway.

1. phosphate oxaloacetate carboxy lyase adding phosphatephosphoenolpyruvate forming, EC 4.1.1.31
   Phosphate + Oxaloacetate + H+ <=> H2O + CO2 + Phosphoenolpyruvate  (cytosol_0)
   Genes: Aeromonas_bestiarum_S27_bc27__testmultiplegenomes.RAST.CDS.3702

2. S Lactoylglutathione hydrolase, EC 3.1.2.6
   H2O + (R)-S-Lactoylglutathione => GSH + H+ + D-Lactate  (cytosol_0)
   Genes: Aeromonas_bestiarum_S27_bc27__testmultiplegenomes.RAST.CDS.4637

3. S Lactoylglutathione methylglyoxal lyase isomerizing, EC 4.4.1.5
   (R)-S-Lactoylglutathione <=> GSH + 2-Oxopropanal  (cytosol_0)
   Genes: Aeromonas_bestiarum_S27_bc27__testmultiplegenomes.RAST.CDS.1155

4. Lactate NAD plus oxidoreductase, EC 1.1.1.28
   NAD + D-Lactate <=> NADH + Pyruvate + H+  (cytosol_0)
   Genes: Aeromonas_bestiarum_S27_bc27__testmultiplegenomes.RAST.CDS.3275

5. ATP:pyruvate,water phosphotransferase, EC 2.7.9.2
   H2O + ATP + Pyruvate => Phosphate + AMP + Phosphoenolpyruvate + 3 H+  (cytosol_0)
   Genes: Aeromonas_bestiarum_S27_bc27__testmultiplegenomes.RAST.CDS.1267

6. Acetyl-CoA:formate C-acetyltransferase, EC 2.3.1.54
   CoA + Pyruvate => Acetyl-CoA + Formate  (cytosol_0)
   Genes: Aeromonas_bestiarum_S27_bc27__testmultiplegenomes.RAST.CDS.1455 or Aeromonas_bestiarum_S27_bc27__testmultiplegenomes.RAST.CDS.1110

7. acetyl CoA glyoxylate C acetyltransferase thioester hydrolysing carboxymethyl forming, EC 2.3.3.9, 4.1.3.2
   H2O + Acetyl-CoA + Glyoxalate => CoA + H+ + L-Malate  (cytosol_0)
   Genes: Aeromonas_bestiarum_S27_bc27__testmultiplegenomes.RAST.CDS.1415

8. S malate NAD plus oxidoreductase decarboxylating, EC 1.1.1.38, 1.1.1.39
   NAD + L-Malate => NADH + CO2 + Pyruvate  (cytosol_0)
   Genes: Aeromonas_bestiarum_S27_bc27__testmultiplegenomes.RAST.CDS.1824 or Aeromonas_bestiarum_S27_bc27__testmultiplegenomes.RAST.CDS.4444 or Aeromonas_bestiarum_S27_bc27__testmultiplegenomes.RAST.CDS.4373

9. (S)-Malate:NADP+ oxidoreductase(oxaloacetate-decarboxylating), EC 1.1.1.40
   NADP + L-Malate => NADPH + CO2 + Pyruvate  (cytosol_0)
   Genes: Aeromonas_bestiarum_S27_bc27__testmultiplegenomes.RAST.CDS.3256

10. Acetyl phosphate phosphohydrolase, EC 3.6.1.7
   H2O + Acetylphosphate => Phosphate + Acetate + H+  (cytosol_0)
   Genes: Aeromonas_bestiarum_S27_bc27__testmultiplegenomes.RAST.CDS.921 or Aeromonas_bestiarum_S27_bc27__testmultiplegenomes.RAST.CDS.702

Genes: Aeromonas_bestiarum_S27_bc27__testmultiplegenomes.RAST.CDS.1267, Aeromonas_bestiarum_S27_bc27__testmultiplegenomes.RAST.CDS.3702, Aeromonas_bestiarum_S27_bc27__testmultiplegenomes.RAST.CDS.3275, Aeromonas_bestiarum_S27_bc27__testmultiplegenomes.RAST.CDS.1824, Aeromonas_bestiarum_S27_bc27__testmultiplegenomes.RAST.CDS.4444, Aeromonas_bestiarum_S27_bc27__testmultiplegenomes.RAST.CDS.4373, Aeromonas_bestiarum_S27_bc27__testmultiplegenomes.RAST.CDS.3256, Aeromonas_bestiarum_S27_bc27__testmultiplegenomes.RAST.CDS.4637, Aeromonas_bestiarum_S27_bc27__testmultiplegenomes.RAST.CDS.1455, Aeromonas_bestiarum_S27_bc27__testmultiplegenomes.RAST.CDS.1110, Aeromonas_bestiarum_S27_bc27__testmultiplegenomes.RAST.CDS.1415, Aeromonas_bestiarum_S27_bc27__testmultiplegenomes.RAST.CDS.1155, Aeromonas_bestiarum_S27_bc27__testmultiplegenomes.RAST.CDS.921, Aeromonas_bestiarum_S27_bc27__testmultiplegenomes.RAST.CDS.702

Subsystem: Pyruvate metabolism